FAD biosynthesis in Acetoanaerobium noterae

Class: Cofactor biosynthesis. Proteins placed by automatic annotation (unreviewed entries).

Sub-pathway: FAD from FMN
Step 1 of 1: FAD synthase (EC 2.7.7.2); riboflavin kinase (EC 2.7.1.26). Genes: SAMN02745120_0411 (A0A1T4ZUC3)
  FMN + ATP + H(+) = FAD + diphosphate [RHEA:17237]
  riboflavin + ATP = FMN + ADP + H(+) [RHEA:14357]
